Glycolate biosynthesis in Methylobrevis pamukkalensis

Class: Organic acid metabolism. Proteins placed by automatic annotation (unreviewed entries).

Sub-pathway: glycolate from 2-phosphoglycolate
Step 1 of 1: phosphoglycolate phosphatase (EC 3.1.3.18). Genes: gph_3 (A6302_02753, A0A1E3H0U7), gph_2 (A6302_02067, A0A1E3H2M8)
  2-phosphoglycolate + H2O = glycolate + phosphate [RHEA:14369]
